Organism: Punica granatum
Source: MapMan bin assignment (PLAZA 5.0)

Replication host factor (4):
PGR042G1674, PGR004G1303, PGR031G2208, PGR042G3163

Replication host factor (2):
PGR031G1994, PGR042G3462

Replication host factor (2):
PGR142G3578, PGR042G2539

Small GTPase (3):
PGR042G1230, PGR042G3039, PGR102G0589

MapMan bin: External stimuli response > virus > tobamovirus multiplication
Identifier: 26.11.2
Parent bin: External stimuli response > virus
Child terms with annotated genes: External stimuli response > virus > tobamovirus multiplication > replication host factor (TOM1) (4); External stimuli response > virus > tobamovirus multiplication > replication host factor (TOM2A) (2); External stimuli response > virus > tobamovirus multiplication > replication host factor (TOM2B) (2); External stimuli response > virus > tobamovirus multiplication > small GTPase (ARL8) (3)
